D-ribose degradation in Trichoderma simmonsii

Class: Carbohydrate metabolism. Proteins placed by automatic annotation (unreviewed entries).

Sub-pathway: D-ribose 5-phosphate from beta-D-ribopyranose
Step 2 of 2: ribokinase (EC 2.7.1.15). Genes: H0G86_000879 (A0A8G0L3K8)
  D-ribose + ATP = D-ribose 5-phosphate + ADP + H(+) [RHEA:13697]
